A KEGG organism pathway
Organism: Methyloligella sp. GL2 (Prokaryotes > Bacteria > Alphaproteobacteria > Methyloligella)
The steps and any description are KEGG's general ones. This genome's genes are matched to them by orthology.

## Genes
  rpsA (HT051_00495): 30S ribosomal protein S1 [K02945]
  rpsB (HT051_08740): 30S ribosomal protein S2 [K02967]
  rpsC (HT051_07845): 30S ribosomal protein S3 [K02982]
  rpsD (HT051_10615): 30S ribosomal protein S4 [K02986]
  rpsE (HT051_07900): 30S ribosomal protein S5 [K02988]
  rpsF (HT051_08365): 30S ribosomal protein S6 [K02990]
  rpsG (HT051_07795): 30S ribosomal protein S7 [K02992]
  rpsH (HT051_07885): 30S ribosomal protein S8 [K02994]
  rpsI (HT051_09020): 30S ribosomal protein S9 [K02996]
  rpsJ (HT051_07810): 30S ribosomal protein S10 [K02946]
  rpsK (HT051_07930): 30S ribosomal protein S11 [K02948]
  HT051_07790: 30S ribosomal protein S12 [K02950]
  rpsM (HT051_07925): 30S ribosomal protein S13 [K02952]
  rpsN (HT051_07880): 30S ribosomal protein S14 [K02954]
  rpsO (HT051_14930): 30S ribosomal protein S15 [K02956]
  rpsP (HT051_02455): 30S ribosomal protein S16 [K02959]
  rpsQ (HT051_07860): 30S ribosomal protein S17 [K02961]
  HT051_08360: 30S ribosomal protein S18 [K02963]
  rpsS (HT051_07835): 30S ribosomal protein S19 [K02965]
  rpsT (HT051_15020): 30S ribosomal protein S20 [K02968]
  HT051_04645: 30S ribosomal protein S21 [K02970]
  rplA (HT051_07765): 50S ribosomal protein L1 [K02863]
  rplB (HT051_07830): 50S ribosomal protein L2 [K02886]
  rplC (HT051_07815): 50S ribosomal protein L3 [K02906]
  rplD (HT051_07820): 50S ribosomal protein L4 [K02926]
  rplE (HT051_07875): 50S ribosomal protein L5 [K02931]
  rplF (HT051_07890): 50S ribosomal protein L6 [K02933]
  rplL (HT051_07775): 50S ribosomal protein L7/L12 [K02935]
  rplI (HT051_08350): 50S ribosomal protein L9 [K02939]
  rplJ (HT051_07770): 50S ribosomal protein L10 [K02864]
  rplK (HT051_07760): 50S ribosomal protein L11 [K02867]
  rplM (HT051_09025): 50S ribosomal protein L13 [K02871]
  rplN (HT051_07865): 50S ribosomal protein L14 [K02874]
  HT051_07910: 50S ribosomal protein L15 [K02876]
  rplP (HT051_07850): 50S ribosomal protein L16 [K02878]
  rplQ (HT051_07940): 50S ribosomal protein L17 [K02879]
  rplR (HT051_07895): 50S ribosomal protein L18 [K02881]
  rplS (HT051_02435): 50S ribosomal protein L19 [K02884]
  rplT (HT051_00640): 50S ribosomal protein L20 [K02887]
  rplU (HT051_02130): 50S ribosomal protein L21 [K02888]
  rplV (HT051_07840): 50S ribosomal protein L22 [K02890]
  HT051_07825: 50S ribosomal protein L23 [K02892]
  rplX (HT051_07870): 50S ribosomal protein L24 [K02895]
  HT051_05925: 50S ribosomal protein L25/general stress protein Ctc [K02897]
  rpmA (HT051_02135): 50S ribosomal protein L27 [K02899]
  rpmB (HT051_03340): 50S ribosomal protein L28 [K02902]
  rpmC (HT051_07855): 50S ribosomal protein L29 [K02904]
  rpmD (HT051_07905): 50S ribosomal protein L30 [K02907]
  rpmE (HT051_04735): 50S ribosomal protein L31 [K02909]
  HT051_02660: 50S ribosomal protein L32 [K02911]
  rpmG (HT051_08130): 50S ribosomal protein L33 [K02913]
  rpmH (HT051_14545): 50S ribosomal protein L34 [K02914]
  rpmI (HT051_00635): 50S ribosomal protein L35 [K02916]
  rpmJ (HT051_04505): 50S ribosomal protein L36 [K02919]
  HT051_03530: 16S ribosomal RNA [K01977]
  HT051_03545: 23S ribosomal RNA [K01980]
  rrf (HT051_03550): 5S ribosomal RNA [K01985]

The pathway described above: Ribosome - Methyloligella sp. GL2
KEGG pathway metg03010
Class: Genetic Information Processing > Translation
